Pathway: Carotenoid biosynthesis - Corynebacterium marinum
KEGG pathway cmq00906
Organism: Corynebacterium marinum (Prokaryotes > Bacteria > Actinomycetota > Corynebacterium)
Genes are placed on KEGG's reference pathway by orthology. The organism may not use every step.
Class: Metabolism > Metabolism of terpenoids and polyketides

## Reactions
- Geranylgeranyl diphosphate => Prephytoene diphosphate. 2 Geranylgeranyl diphosphate <=> Diphosphate + Prephytoene diphosphate (R02065, EC 2.5.1.32). Catalysed by 15-cis-phytoene synthase: crtB (B840_00355).
- Prephytoene diphosphate => 15-cis-Phytoene. Prephytoene diphosphate <=> Diphosphate + 15-cis-Phytoene (R04218, EC 2.5.1.32). Catalysed by 15-cis-phytoene synthase: crtB.
- Prephytoene diphosphate => 15-cis-Phytoene. Prephytoene diphosphate <=> all-trans-Phytoene + Diphosphate (R07270, EC 2.5.1.32). Catalysed by 15-cis-phytoene synthase: crtB.
